Glycine cleavage in Stigmatella aurantiaca DW43-1

Genome GCF_000165485.1 (Myxococcota); 5 of 5 orthologous groups present.

- GcvP1, Glycine cleavage system protein P (pyridoxal-binding), N-terminal domain (COG0403; EC 1.4.4.2): STAUR_RS24860 (WP_013376582.1, 965 aa)
- GcvP2, Glycine cleavage system protein P (pyridoxal-binding), C-terminal domain (COG1003; EC 1.4.4.2): STAUR_RS24860 (WP_013376582.1, 965 aa)
- GcvT, Glycine cleavage system protein T (aminomethyltransferase) (COG0404; EC 2.1.2.10): STAUR_RS07515 (WP_002609973.1, 358 aa), STAUR_RS24870 (WP_013376583.1, 363 aa)
- GcvH, Glycine cleavage system protein H (lipoate-binding) (COG0509): STAUR_RS17790 (WP_002612698.1, 132 aa), STAUR_RS24865 (WP_002618725.1, 129 aa)
- Lpd, Dihydrolipoyl dehydrogenase (COG1249; EC 1.8.1.4): STAUR_RS08790 (WP_002610612.1, 451 aa), STAUR_RS14790 (WP_013375534.1, 466 aa), STAUR_RS21090 (WP_013376161.1, 465 aa), STAUR_RS23000 (WP_002612973.1, 465 aa)
